Lysine metabolism in Proteus mirabilis CYPM1
Subsystem of AGORA2 Proteus mirabilis CYPM1, a genome-scale metabolic model of Proteus mirabilis CYPM1, version 2.01. It holds 7 reactions and 7 genes.
Reactions are grouped by the subsystem they have in other AGORA2 strains.

reaction | equation | compartment | EC | gene rule | PMID
L2A6ODs: L-2-Amino-6-oxopimelate conversion to 2,3,4,5-Tetrahydrodipicolinate (spontaneous) | L-2-Amino-6-oxopimelate → Water + proton + 2,3,4,5-Tetrahydrodipicolinate | cytoplasm | - | - | -
THDPS: tetrahydrodipicolinate succinylase | Water + Succinyl-CoA + 2,3,4,5-Tetrahydrodipicolinate → Coenzyme A + N-Succinyl-2-L-amino-6-oxoheptanedioate | cytoplasm | 2.3.1.117 | Proteus_mirabilis_CYPM1__.RAST.CDS.2790 | -
SDPTA: succinyldiaminopimelate transaminase | 2-Oxoglutarate + N-Succinyl-LL-2,6-diaminoheptanedioate ⇌ L-glutamate + N-Succinyl-2-L-amino-6-oxoheptanedioate | cytoplasm | 2.6.1.17 | Proteus_mirabilis_CYPM1__.RAST.CDS.3199 | -
SDPDS: succinyl-diaminopimelate desuccinylase | Water + N-Succinyl-LL-2,6-diaminoheptanedioate → LL-2,6-Diaminoheptanedioate + Succinate | cytoplasm | 3.5.1.18 | Proteus_mirabilis_CYPM1__.RAST.CDS.2023 | -
DAPE: diaminopimelate epimerase | LL-2,6-Diaminoheptanedioate ⇌ meso-2,6-Diaminoheptanedioate | cytoplasm | 5.1.1.7 | Proteus_mirabilis_CYPM1__.RAST.CDS.213 | -
DAPDC: diaminopimelate decarboxylase | meso-2,6-Diaminoheptanedioate + proton → Carbon dioxide + L-lysine | cytoplasm | 4.1.1.20 | Proteus_mirabilis_CYPM1__.RAST.CDS.908 or Proteus_mirabilis_CYPM1__.RAST.CDS.796 | -
LYSAM: Lysine 2,3-aminomutase (EC 5.4.3.2) | L-lysine ⇌ (3S)-3,6-Diaminohexanoate | cytoplasm | 5.4.3.2 | Proteus_mirabilis_CYPM1__.RAST.CDS.2984 | -

Genes: Proteus_mirabilis_CYPM1__.RAST.CDS.908, Proteus_mirabilis_CYPM1__.RAST.CDS.796, Proteus_mirabilis_CYPM1__.RAST.CDS.213, Proteus_mirabilis_CYPM1__.RAST.CDS.2984, Proteus_mirabilis_CYPM1__.RAST.CDS.2023, Proteus_mirabilis_CYPM1__.RAST.CDS.3199, Proteus_mirabilis_CYPM1__.RAST.CDS.2790